phaeogem Hapterophycus canaliculatus MALE: palmitate biosynthesis II (type II fatty acid synthase)
Organism: Hapterophycus canaliculatus
31 reactions and 93 genes.

- an acetoacetyl-[acp] + NADPH + H+ → a (3R)-3-hydroxybutanoyl-[acp] + NADP+ in the cytosol. acetoacetyl-[acyl-carrier protein] reductase, encoded by (H_canaliculatus_M_contigs11964_1_1) or (H_canaliculatus_M_contigs76235_1_1) or (H_canaliculatus_M_contigs12136_1_1) or (H_canaliculatus_M_contigs75203_1_1) or (H_canaliculatus_M_contigs43731_1_1 and H_canaliculatus_M_contigs53778_1_1) or (H_canaliculatus_M_contigs565_1_1) or (H_canaliculatus_M_contigs17770_1_1) or (H_canaliculatus_M_contigs3313_2_1) or (H_canaliculatus_M_contigs73919_1_1 and H_canaliculatus_M_contigs1306_1_1) or (H_canaliculatus_M_contigs185_1_1) or (H_canaliculatus_M_contigs1306_1_1) or (H_canaliculatus_M_contigs10334_1_1) or (H_canaliculatus_M_contigs1487_1_1) or (H_canaliculatus_M_contigs68020_1_1) or (H_canaliculatus_M_contigs43731_1_1) or (H_canaliculatus_M_contigs3313_2_1 and H_canaliculatus_M_contigs25390_1_1) or (H_canaliculatus_M_contigs17770_1_1 and H_canaliculatus_M_contigs12136_1_1) or (H_canaliculatus_M_contigs72591_1_1) or (H_canaliculatus_M_contigs73919_1_1 and H_canaliculatus_M_contigs70505_1_1 and H_canaliculatus_M_contigs1306_1_1) or (H_canaliculatus_M_contigs14304_1_1 and H_canaliculatus_M_contigs43181_1_1) or (H_canaliculatus_M_contigs62552_1_1 and H_canaliculatus_M_contigs15577_1_1 and H_canaliculatus_M_contigs565_1_1 and H_canaliculatus_M_contigs34203_1_1) or (H_canaliculatus_M_contigs43731_1_1 and H_canaliculatus_M_contigs73919_1_1 and H_canaliculatus_M_contigs68020_1_1 and H_canaliculatus_M_contigs70505_1_1 and H_canaliculatus_M_contigs1306_1_1 and H_canaliculatus_M_contigs53778_1_1) or (H_canaliculatus_M_contigs17481_2_1) or (H_canaliculatus_M_contigs10722_2_1) or (H_canaliculatus_M_contigs57898_1_1).
- a (3R)-3-hydroxybutanoyl-[acp] → H2O + a (2E)-but-2-enoyl-[acp] in the cytosol. (3R)-3-hydroxybutanoyl-[acyl-carrier-protein] hydratase, encoded by H_canaliculatus_M_contigs6846_1_2 and H_canaliculatus_M_contigs17787_1_1.
- a (2E)-but-2-enoyl-[acp] + NADH + H+ → a butanoyl-[acp] + NAD+ in the cytosol. crotonyl-[acp] reductase, encoded by (H_canaliculatus_M_contigs28239_1_1) or (H_canaliculatus_M_contigs44067_1_1 and H_canaliculatus_M_contigs50480_1_1) or (H_canaliculatus_M_contigs44067_1_1 and H_canaliculatus_M_contigs11596_3_1 and H_canaliculatus_M_contigs50480_1_1) or (H_canaliculatus_M_contigs11596_3_1).
- a butanoyl-[acp] + a malonyl-[acp] + H+ → a 3-oxohexanoyl-[acp] + CO2 + a soluble [acyl-carrier protein] in the cytosol. 3-oxo-hexanoyl-[acyl-carrier protein] synthase, encoded by (H_canaliculatus_M_contigs40650_1_1 and H_canaliculatus_M_contigs59235_1_1 and H_canaliculatus_M_contigs60562_1_1) or (H_canaliculatus_M_contigs26419_1_1) or (H_canaliculatus_M_contigs12305_1_1) or (H_canaliculatus_M_contigs23012_1_1 and H_canaliculatus_M_contigs21923_1_1) or (H_canaliculatus_M_contigs3482_2_3) or (H_canaliculatus_M_contigs50146_2_1 and H_canaliculatus_M_contigs46926_1_2 and H_canaliculatus_M_contigs10999_1_2 and H_canaliculatus_M_contigs38325_1_1 and H_canaliculatus_M_contigs27776_1_1 and H_canaliculatus_M_contigs68012_1_1 and H_canaliculatus_M_contigs62133_1_1 and H_canaliculatus_M_contigs22384_1_1 and H_canaliculatus_M_contigs12020_1_1) or (H_canaliculatus_M_contigs43450_1_3) or (H_canaliculatus_M_contigs67153_1_1) or (H_canaliculatus_M_contigs28414_1_1) or (H_canaliculatus_M_contigs12305_1_1 and H_canaliculatus_M_contigs26607_1_1 and H_canaliculatus_M_contigs53453_1_1) or (H_canaliculatus_M_contigs31854_1_1) or (H_canaliculatus_M_contigs44651_1_1) or (H_canaliculatus_M_contigs44651_2_1 and H_canaliculatus_M_contigs44651_1_1 and H_canaliculatus_M_contigs24232_1_1) or (H_canaliculatus_M_contigs23012_1_1) or (H_canaliculatus_M_contigs26607_1_1) or (H_canaliculatus_M_contigs53453_1_1) or (H_canaliculatus_M_contigs60562_1_1) or (H_canaliculatus_M_contigs44651_2_1 and H_canaliculatus_M_contigs44651_1_1 and H_canaliculatus_M_contigs24232_1_1 and H_canaliculatus_M_contigs26419_1_1) or (H_canaliculatus_M_contigs57990_1_1) or (H_canaliculatus_M_contigs23012_1_1 and H_canaliculatus_M_contigs31854_1_1 and H_canaliculatus_M_contigs21923_1_1) or (H_canaliculatus_M_contigs44651_2_1 and H_canaliculatus_M_contigs44651_1_1) or (H_canaliculatus_M_contigs12305_1_1 and H_canaliculatus_M_contigs26419_1_1 and H_canaliculatus_M_contigs26607_1_1 and H_canaliculatus_M_contigs24232_1_1 and H_canaliculatus_M_contigs44651_1_1 and H_canaliculatus_M_contigs53453_1_1 and H_canaliculatus_M_contigs44651_2_1) or (H_canaliculatus_M_contigs44651_2_1) or (H_canaliculatus_M_contigs22384_1_1 and H_canaliculatus_M_contigs12020_1_1) or (H_canaliculatus_M_contigs59654_1_1 and H_canaliculatus_M_contigs3482_2_3 and H_canaliculatus_M_contigs77720_1_1).
- a 3-oxohexanoyl-[acp] + NADPH + H+ → a (3R)-3-hydroxyhexanoyl-[acp] + NADP+ in the cytosol. 3-hydroxyhexanoyl-[acyl-carrier protein] reductase, encoded by (H_canaliculatus_M_contigs17770_1_1) or (H_canaliculatus_M_contigs3313_2_1) or (H_canaliculatus_M_contigs565_1_1) or (H_canaliculatus_M_contigs43731_1_1 and H_canaliculatus_M_contigs53778_1_1) or (H_canaliculatus_M_contigs11964_1_1) or (H_canaliculatus_M_contigs68020_1_1) or (H_canaliculatus_M_contigs43731_1_1) or (H_canaliculatus_M_contigs3313_2_1 and H_canaliculatus_M_contigs25390_1_1) or (H_canaliculatus_M_contigs17770_1_1 and H_canaliculatus_M_contigs12136_1_1) or (H_canaliculatus_M_contigs12136_1_1) or (H_canaliculatus_M_contigs72591_1_1) or (H_canaliculatus_M_contigs75203_1_1) or (H_canaliculatus_M_contigs73919_1_1 and H_canaliculatus_M_contigs70505_1_1 and H_canaliculatus_M_contigs1306_1_1) or (H_canaliculatus_M_contigs14304_1_1 and H_canaliculatus_M_contigs43181_1_1) or (H_canaliculatus_M_contigs62552_1_1 and H_canaliculatus_M_contigs15577_1_1 and H_canaliculatus_M_contigs565_1_1 and H_canaliculatus_M_contigs34203_1_1) or (H_canaliculatus_M_contigs43731_1_1 and H_canaliculatus_M_contigs73919_1_1 and H_canaliculatus_M_contigs68020_1_1 and H_canaliculatus_M_contigs70505_1_1 and H_canaliculatus_M_contigs1306_1_1 and H_canaliculatus_M_contigs53778_1_1) or (H_canaliculatus_M_contigs17481_2_1) or (H_canaliculatus_M_contigs76235_1_1) or (H_canaliculatus_M_contigs73919_1_1 and H_canaliculatus_M_contigs1306_1_1) or (H_canaliculatus_M_contigs185_1_1) or (H_canaliculatus_M_contigs1306_1_1) or (H_canaliculatus_M_contigs10334_1_1) or (H_canaliculatus_M_contigs1487_1_1) or (H_canaliculatus_M_contigs10722_2_1) or (H_canaliculatus_M_contigs57898_1_1).
- a (3R)-3-hydroxyhexanoyl-[acp] → a (2E)-hex-2-enoyl-[acp] + H2O in the cytosol. (3R)-3-Hydroxybutanoyl-[acyl-carrier-protein] hydro-lyase, encoded by H_canaliculatus_M_contigs6846_1_2 and H_canaliculatus_M_contigs17787_1_1.
- a (2E)-hex-2-enoyl-[acp] + NADH + H+ → a hexanoyl-[acp] + NAD+ in the cytosol. trans hex-2-enoyl-[acp]-reductase, encoded by (H_canaliculatus_M_contigs28239_1_1) or (H_canaliculatus_M_contigs44067_1_1 and H_canaliculatus_M_contigs50480_1_1) or (H_canaliculatus_M_contigs44067_1_1 and H_canaliculatus_M_contigs11596_3_1 and H_canaliculatus_M_contigs50480_1_1) or (H_canaliculatus_M_contigs11596_3_1).
- a hexanoyl-[acp] + a malonyl-[acp] + H+ → a 3-oxooctanoyl-[acp] + CO2 + a soluble [acyl-carrier protein] in the cytosol. 3-oxo-octanoyl-[acyl-carrier protein] synthase, encoded by (H_canaliculatus_M_contigs26419_1_1) or (H_canaliculatus_M_contigs12305_1_1) or (H_canaliculatus_M_contigs23012_1_1 and H_canaliculatus_M_contigs21923_1_1) or (H_canaliculatus_M_contigs22384_1_1 and H_canaliculatus_M_contigs12020_1_1) or (H_canaliculatus_M_contigs59654_1_1 and H_canaliculatus_M_contigs3482_2_3 and H_canaliculatus_M_contigs77720_1_1) or (H_canaliculatus_M_contigs43450_1_3) or (H_canaliculatus_M_contigs28414_1_1) or (H_canaliculatus_M_contigs44651_2_1 and H_canaliculatus_M_contigs44651_1_1) or (H_canaliculatus_M_contigs40650_1_1 and H_canaliculatus_M_contigs59235_1_1 and H_canaliculatus_M_contigs60562_1_1) or (H_canaliculatus_M_contigs3482_2_3) or (H_canaliculatus_M_contigs50146_2_1 and H_canaliculatus_M_contigs46926_1_2 and H_canaliculatus_M_contigs10999_1_2 and H_canaliculatus_M_contigs38325_1_1 and H_canaliculatus_M_contigs27776_1_1 and H_canaliculatus_M_contigs68012_1_1 and H_canaliculatus_M_contigs62133_1_1 and H_canaliculatus_M_contigs22384_1_1 and H_canaliculatus_M_contigs12020_1_1) or (H_canaliculatus_M_contigs67153_1_1) or (H_canaliculatus_M_contigs23012_1_1) or (H_canaliculatus_M_contigs31854_1_1) or (H_canaliculatus_M_contigs12305_1_1 and H_canaliculatus_M_contigs26607_1_1 and H_canaliculatus_M_contigs53453_1_1) or (H_canaliculatus_M_contigs44651_1_1) or (H_canaliculatus_M_contigs44651_2_1 and H_canaliculatus_M_contigs44651_1_1 and H_canaliculatus_M_contigs24232_1_1) or (H_canaliculatus_M_contigs26607_1_1) or (H_canaliculatus_M_contigs53453_1_1) or (H_canaliculatus_M_contigs60562_1_1) or (H_canaliculatus_M_contigs23012_1_1 and H_canaliculatus_M_contigs31854_1_1 and H_canaliculatus_M_contigs21923_1_1) or (H_canaliculatus_M_contigs44651_2_1 and H_canaliculatus_M_contigs44651_1_1 and H_canaliculatus_M_contigs24232_1_1 and H_canaliculatus_M_contigs26419_1_1) or (H_canaliculatus_M_contigs57990_1_1) or (H_canaliculatus_M_contigs12305_1_1 and H_canaliculatus_M_contigs26419_1_1 and H_canaliculatus_M_contigs26607_1_1 and H_canaliculatus_M_contigs24232_1_1 and H_canaliculatus_M_contigs44651_1_1 and H_canaliculatus_M_contigs53453_1_1 and H_canaliculatus_M_contigs44651_2_1) or (H_canaliculatus_M_contigs44651_2_1).
- a 3-oxooctanoyl-[acp] + NADPH + H+ → a (3R)-3-hydroxyoctanoyl-[acp] + NADP+ in the cytosol. 3-oxo-octanoyl-[acyl-carrier protein] reductase, encoded by (H_canaliculatus_M_contigs10334_1_1) or (H_canaliculatus_M_contigs1487_1_1) or (H_canaliculatus_M_contigs11964_1_1) or (H_canaliculatus_M_contigs17770_1_1) or (H_canaliculatus_M_contigs3313_2_1) or (H_canaliculatus_M_contigs565_1_1) or (H_canaliculatus_M_contigs43731_1_1 and H_canaliculatus_M_contigs53778_1_1) or (H_canaliculatus_M_contigs68020_1_1) or (H_canaliculatus_M_contigs43731_1_1) or (H_canaliculatus_M_contigs3313_2_1 and H_canaliculatus_M_contigs25390_1_1) or (H_canaliculatus_M_contigs17770_1_1 and H_canaliculatus_M_contigs12136_1_1) or (H_canaliculatus_M_contigs12136_1_1) or (H_canaliculatus_M_contigs72591_1_1) or (H_canaliculatus_M_contigs75203_1_1) or (H_canaliculatus_M_contigs73919_1_1 and H_canaliculatus_M_contigs70505_1_1 and H_canaliculatus_M_contigs1306_1_1) or (H_canaliculatus_M_contigs14304_1_1 and H_canaliculatus_M_contigs43181_1_1) or (H_canaliculatus_M_contigs62552_1_1 and H_canaliculatus_M_contigs15577_1_1 and H_canaliculatus_M_contigs565_1_1 and H_canaliculatus_M_contigs34203_1_1) or (H_canaliculatus_M_contigs43731_1_1 and H_canaliculatus_M_contigs73919_1_1 and H_canaliculatus_M_contigs68020_1_1 and H_canaliculatus_M_contigs70505_1_1 and H_canaliculatus_M_contigs1306_1_1 and H_canaliculatus_M_contigs53778_1_1) or (H_canaliculatus_M_contigs73919_1_1 and H_canaliculatus_M_contigs1306_1_1) or (H_canaliculatus_M_contigs185_1_1) or (H_canaliculatus_M_contigs1306_1_1) or (H_canaliculatus_M_contigs17481_2_1) or (H_canaliculatus_M_contigs76235_1_1) or (H_canaliculatus_M_contigs10722_2_1) or (H_canaliculatus_M_contigs57898_1_1).
- a (3R)-3-hydroxyoctanoyl-[acp] → a (2E)-oct-2-enoyl-[acp] + H2O in the cytosol. (3R)-3-hydroxyoctanoyl-[acyl-carrier protein] hydro-lyase (oct-2-enoyl-[acyl-carrier protein]-forming), encoded by H_canaliculatus_M_contigs6846_1_2 and H_canaliculatus_M_contigs17787_1_1.
- a (2E)-oct-2-enoyl-[acp] + NADH + H+ → an octanoyl-[acp] + NAD+ in the cytosol. trans oct-2-enoyl-[acp] reductase, encoded by (H_canaliculatus_M_contigs28239_1_1) or (H_canaliculatus_M_contigs44067_1_1 and H_canaliculatus_M_contigs50480_1_1) or (H_canaliculatus_M_contigs44067_1_1 and H_canaliculatus_M_contigs11596_3_1 and H_canaliculatus_M_contigs50480_1_1) or (H_canaliculatus_M_contigs11596_3_1).
- an octanoyl-[acp] + a malonyl-[acp] + H+ → a 3-oxodecanoyl-[acp] + CO2 + a soluble [acyl-carrier protein] in the cytosol. 3-oxo-decanoyl-[acyl-carrier protein] synthase, encoded by (H_canaliculatus_M_contigs26419_1_1) or (H_canaliculatus_M_contigs12305_1_1) or (H_canaliculatus_M_contigs23012_1_1 and H_canaliculatus_M_contigs21923_1_1) or (H_canaliculatus_M_contigs23012_1_1) or (H_canaliculatus_M_contigs31854_1_1) or (H_canaliculatus_M_contigs44651_2_1 and H_canaliculatus_M_contigs44651_1_1 and H_canaliculatus_M_contigs24232_1_1) or (H_canaliculatus_M_contigs12305_1_1 and H_canaliculatus_M_contigs26607_1_1 and H_canaliculatus_M_contigs53453_1_1) or (H_canaliculatus_M_contigs44651_1_1) or (H_canaliculatus_M_contigs26607_1_1) or (H_canaliculatus_M_contigs53453_1_1) or (H_canaliculatus_M_contigs60562_1_1) or (H_canaliculatus_M_contigs23012_1_1 and H_canaliculatus_M_contigs31854_1_1 and H_canaliculatus_M_contigs21923_1_1) or (H_canaliculatus_M_contigs44651_2_1 and H_canaliculatus_M_contigs44651_1_1 and H_canaliculatus_M_contigs24232_1_1 and H_canaliculatus_M_contigs26419_1_1) or (H_canaliculatus_M_contigs57990_1_1) or (H_canaliculatus_M_contigs44651_2_1 and H_canaliculatus_M_contigs44651_1_1) or (H_canaliculatus_M_contigs12305_1_1 and H_canaliculatus_M_contigs26419_1_1 and H_canaliculatus_M_contigs26607_1_1 and H_canaliculatus_M_contigs24232_1_1 and H_canaliculatus_M_contigs44651_1_1 and H_canaliculatus_M_contigs53453_1_1 and H_canaliculatus_M_contigs44651_2_1) or (H_canaliculatus_M_contigs59235_1_1).
- a 3-oxodecanoyl-[acp] + NADPH + H+ → a (3R)-3-hydroxydecanoyl-[acp] + NADP+ in the cytosol. 3-oxo-decanoyl-[acyl-carrier protein] reductase, encoded by (H_canaliculatus_M_contigs565_1_1) or (H_canaliculatus_M_contigs43731_1_1 and H_canaliculatus_M_contigs73919_1_1 and H_canaliculatus_M_contigs68020_1_1 and H_canaliculatus_M_contigs70505_1_1 and H_canaliculatus_M_contigs1306_1_1 and H_canaliculatus_M_contigs53778_1_1) or (H_canaliculatus_M_contigs75203_1_1) or (H_canaliculatus_M_contigs11964_1_1) or (H_canaliculatus_M_contigs12136_1_1) or (H_canaliculatus_M_contigs17770_1_1 and H_canaliculatus_M_contigs12136_1_1) or (H_canaliculatus_M_contigs68020_1_1) or (H_canaliculatus_M_contigs17770_1_1) or (H_canaliculatus_M_contigs3313_2_1) or (H_canaliculatus_M_contigs43731_1_1 and H_canaliculatus_M_contigs53778_1_1) or (H_canaliculatus_M_contigs17481_2_1) or (H_canaliculatus_M_contigs76235_1_1) or (H_canaliculatus_M_contigs73919_1_1 and H_canaliculatus_M_contigs1306_1_1) or (H_canaliculatus_M_contigs185_1_1) or (H_canaliculatus_M_contigs1306_1_1) or (H_canaliculatus_M_contigs10334_1_1) or (H_canaliculatus_M_contigs1487_1_1) or (H_canaliculatus_M_contigs43731_1_1) or (H_canaliculatus_M_contigs3313_2_1 and H_canaliculatus_M_contigs25390_1_1) or (H_canaliculatus_M_contigs72591_1_1) or (H_canaliculatus_M_contigs73919_1_1 and H_canaliculatus_M_contigs70505_1_1 and H_canaliculatus_M_contigs1306_1_1) or (H_canaliculatus_M_contigs14304_1_1 and H_canaliculatus_M_contigs43181_1_1) or (H_canaliculatus_M_contigs62552_1_1 and H_canaliculatus_M_contigs15577_1_1 and H_canaliculatus_M_contigs565_1_1 and H_canaliculatus_M_contigs34203_1_1) or (H_canaliculatus_M_contigs10722_2_1) or (H_canaliculatus_M_contigs57898_1_1).
- a (3R)-3-hydroxydecanoyl-[acp] → a (2E)-dec-2-enoyl-[acp] + H2O in the cytosol. (3R)-3-hydroxydecanoyl-[acyl-carrier protein] hydro-lyase, encoded by H_canaliculatus_M_contigs6846_1_2 and H_canaliculatus_M_contigs17787_1_1.
- a (2E)-dec-2-enoyl-[acp] + NADH + H+ → a decanoyl-[acp] + NAD+ in the cytosol. trans-Δ2-decenoyl-[acp]-reductase, encoded by (H_canaliculatus_M_contigs44067_1_1 and H_canaliculatus_M_contigs50480_1_1) or (H_canaliculatus_M_contigs11596_3_1) or (H_canaliculatus_M_contigs28239_1_1) or (H_canaliculatus_M_contigs44067_1_1 and H_canaliculatus_M_contigs11596_3_1 and H_canaliculatus_M_contigs50480_1_1).
- a decanoyl-[acp] + a malonyl-[acp] + H+ → a 3-oxododecanoyl-[acp] + CO2 + a soluble [acyl-carrier protein] in the cytosol. 3-oxo-dodecanoyl-[acyl-carrier protein] synthase, encoded by (H_canaliculatus_M_contigs44651_2_1 and H_canaliculatus_M_contigs44651_1_1 and H_canaliculatus_M_contigs24232_1_1) or (H_canaliculatus_M_contigs23012_1_1) or (H_canaliculatus_M_contigs12305_1_1 and H_canaliculatus_M_contigs26607_1_1 and H_canaliculatus_M_contigs53453_1_1) or (H_canaliculatus_M_contigs23012_1_1 and H_canaliculatus_M_contigs21923_1_1) or (H_canaliculatus_M_contigs12305_1_1) or (H_canaliculatus_M_contigs23012_1_1 and H_canaliculatus_M_contigs31854_1_1 and H_canaliculatus_M_contigs21923_1_1) or (H_canaliculatus_M_contigs44651_2_1 and H_canaliculatus_M_contigs44651_1_1 and H_canaliculatus_M_contigs24232_1_1 and H_canaliculatus_M_contigs26419_1_1) or (H_canaliculatus_M_contigs57990_1_1) or (H_canaliculatus_M_contigs31854_1_1) or (H_canaliculatus_M_contigs26419_1_1) or (H_canaliculatus_M_contigs44651_2_1 and H_canaliculatus_M_contigs44651_1_1) or (H_canaliculatus_M_contigs12305_1_1 and H_canaliculatus_M_contigs26419_1_1 and H_canaliculatus_M_contigs26607_1_1 and H_canaliculatus_M_contigs24232_1_1 and H_canaliculatus_M_contigs44651_1_1 and H_canaliculatus_M_contigs53453_1_1 and H_canaliculatus_M_contigs44651_2_1) or (H_canaliculatus_M_contigs44651_1_1) or (H_canaliculatus_M_contigs26607_1_1) or (H_canaliculatus_M_contigs53453_1_1) or (H_canaliculatus_M_contigs60562_1_1) or (H_canaliculatus_M_contigs59235_1_1).
- a 3-oxododecanoyl-[acp] + NADPH + H+ → a (3R)-3-hydroxydodecanoyl-[acp] + NADP+ in the cytosol. 3-oxo-dodecanoyl-[acyl-carrier protein] reductase, encoded by (H_canaliculatus_M_contigs11964_1_1) or (H_canaliculatus_M_contigs17770_1_1) or (H_canaliculatus_M_contigs12136_1_1) or (H_canaliculatus_M_contigs68020_1_1) or (H_canaliculatus_M_contigs3313_2_1) or (H_canaliculatus_M_contigs43731_1_1) or (H_canaliculatus_M_contigs3313_2_1 and H_canaliculatus_M_contigs25390_1_1) or (H_canaliculatus_M_contigs17770_1_1 and H_canaliculatus_M_contigs12136_1_1) or (H_canaliculatus_M_contigs565_1_1) or (H_canaliculatus_M_contigs14304_1_1 and H_canaliculatus_M_contigs43181_1_1) or (H_canaliculatus_M_contigs43731_1_1 and H_canaliculatus_M_contigs53778_1_1) or (H_canaliculatus_M_contigs62552_1_1 and H_canaliculatus_M_contigs15577_1_1 and H_canaliculatus_M_contigs565_1_1 and H_canaliculatus_M_contigs34203_1_1) or (H_canaliculatus_M_contigs75203_1_1) or (H_canaliculatus_M_contigs43731_1_1 and H_canaliculatus_M_contigs73919_1_1 and H_canaliculatus_M_contigs68020_1_1 and H_canaliculatus_M_contigs70505_1_1 and H_canaliculatus_M_contigs1306_1_1 and H_canaliculatus_M_contigs53778_1_1) or (H_canaliculatus_M_contigs17481_2_1) or (H_canaliculatus_M_contigs76235_1_1) or (H_canaliculatus_M_contigs73919_1_1 and H_canaliculatus_M_contigs1306_1_1) or (H_canaliculatus_M_contigs185_1_1) or (H_canaliculatus_M_contigs1306_1_1) or (H_canaliculatus_M_contigs10334_1_1) or (H_canaliculatus_M_contigs1487_1_1) or (H_canaliculatus_M_contigs72591_1_1) or (H_canaliculatus_M_contigs73919_1_1 and H_canaliculatus_M_contigs70505_1_1 and H_canaliculatus_M_contigs1306_1_1) or (H_canaliculatus_M_contigs10722_2_1) or (H_canaliculatus_M_contigs57898_1_1).
- a (3R)-3-hydroxydodecanoyl-[acp] → a (2E)-dodec-2-enoyl-[acp] + H2O in the cytosol. (3R)-3-Hydroxybutanoyl-[acyl-carrier-protein] hydro-lyase, encoded by H_canaliculatus_M_contigs6846_1_2 and H_canaliculatus_M_contigs17787_1_1.
- a (2E)-dodec-2-enoyl-[acp] + NADH + H+ → a dodecanoyl-[acp] + NAD+ in the cytosol. trans dodec-2-enoyl-[acp] reductase, encoded by (H_canaliculatus_M_contigs28239_1_1) or (H_canaliculatus_M_contigs44067_1_1 and H_canaliculatus_M_contigs50480_1_1) or (H_canaliculatus_M_contigs44067_1_1 and H_canaliculatus_M_contigs11596_3_1 and H_canaliculatus_M_contigs50480_1_1) or (H_canaliculatus_M_contigs11596_3_1).
- a dodecanoyl-[acp] + H2O → a soluble [acyl-carrier protein] + laurate + H+ in the cytosol. Dodecanoyl-[acyl-carrier-protein] hydrolase, encoded by (H_canaliculatus_M_contigs31094_2_1 and H_canaliculatus_M_contigs58444_1_1) or (H_canaliculatus_M_contigs31094_2_1) or (H_canaliculatus_M_contigs27275_1_1) or (H_canaliculatus_M_contigs6131_1_1) or (H_canaliculatus_M_contigs58444_1_1) or (H_canaliculatus_M_contigs6131_1_1 and H_canaliculatus_M_contigs27275_1_1).
- laurate + CoA + ATP → lauroyl-CoA + diphosphate + AMP in the cytosol. fatty-acid--CoA ligase (dodecanoate), peroxisomal, encoded by (H_canaliculatus_M_contigs52094_1_1) or (H_canaliculatus_M_contigs27990_1_1) or (H_canaliculatus_M_contigs8298_1_2) or (H_canaliculatus_M_contigs30181_1_2 and H_canaliculatus_M_contigs14469_1_1) or (H_canaliculatus_M_contigs17794_1_1 and H_canaliculatus_M_contigs12461_1_1 and H_canaliculatus_M_contigs45440_1_1) or (H_canaliculatus_M_contigs36456_1_1 and H_canaliculatus_M_contigs54451_1_1) or (H_canaliculatus_M_contigs42983_1_1 and H_canaliculatus_M_contigs5125_1_1 and H_canaliculatus_M_contigs34446_1_1 and H_canaliculatus_M_contigs34446_2_1 and H_canaliculatus_M_contigs71446_1_1 and H_canaliculatus_M_contigs5125_2_1 and H_canaliculatus_M_contigs51313_1_1 and H_canaliculatus_M_contigs4141_1_1) or (H_canaliculatus_M_contigs5125_1_1) or (H_canaliculatus_M_contigs936_3_2) or (H_canaliculatus_M_contigs44324_1_1) or (H_canaliculatus_M_contigs17794_1_1) or (H_canaliculatus_M_contigs14952_1_1) or (H_canaliculatus_M_contigs6438_1_1) or (H_canaliculatus_M_contigs73545_1_1) or (H_canaliculatus_M_contigs12461_1_1) or (H_canaliculatus_M_contigs20833_2_1) or (H_canaliculatus_M_contigs39500_1_1) or (H_canaliculatus_M_contigs4141_1_1) or (H_canaliculatus_M_contigs17794_1_1 and H_canaliculatus_M_contigs12461_1_1 and H_canaliculatus_M_contigs6438_1_1 and H_canaliculatus_M_contigs45440_1_1) or (H_canaliculatus_M_contigs8298_1_2 and H_canaliculatus_M_contigs14952_1_1 and H_canaliculatus_M_contigs39500_1_1 and H_canaliculatus_M_contigs44324_1_1) or (H_canaliculatus_M_contigs42983_1_1) or (H_canaliculatus_M_contigs34446_2_1 and H_canaliculatus_M_contigs71446_1_1) or (H_canaliculatus_M_contigs51313_1_1) or (H_canaliculatus_M_contigs23146_1_1 and H_canaliculatus_M_contigs27990_1_1) or (H_canaliculatus_M_contigs1827_2_1).
- a dodecanoyl-[acp] + a malonyl-[acp] + H+ → a 3-oxotetradecanoyl-[acp] + CO2 + a soluble [acyl-carrier protein] in the cytosol. dodecanoyl-[acyl-carrier-protein]:malonyl-[acyl-carrier-protein], encoded by (H_canaliculatus_M_contigs12305_1_1) or (H_canaliculatus_M_contigs23012_1_1 and H_canaliculatus_M_contigs21923_1_1) or (H_canaliculatus_M_contigs44651_2_1 and H_canaliculatus_M_contigs44651_1_1) or (H_canaliculatus_M_contigs44651_2_1 and H_canaliculatus_M_contigs44651_1_1 and H_canaliculatus_M_contigs24232_1_1) or (H_canaliculatus_M_contigs12305_1_1 and H_canaliculatus_M_contigs26419_1_1 and H_canaliculatus_M_contigs26607_1_1 and H_canaliculatus_M_contigs24232_1_1 and H_canaliculatus_M_contigs44651_1_1 and H_canaliculatus_M_contigs53453_1_1 and H_canaliculatus_M_contigs44651_2_1) or (H_canaliculatus_M_contigs26419_1_1) or (H_canaliculatus_M_contigs23012_1_1) or (H_canaliculatus_M_contigs31854_1_1) or (H_canaliculatus_M_contigs44651_1_1) or (H_canaliculatus_M_contigs26607_1_1) or (H_canaliculatus_M_contigs53453_1_1) or (H_canaliculatus_M_contigs60562_1_1) or (H_canaliculatus_M_contigs12305_1_1 and H_canaliculatus_M_contigs26607_1_1 and H_canaliculatus_M_contigs53453_1_1) or (H_canaliculatus_M_contigs23012_1_1 and H_canaliculatus_M_contigs31854_1_1 and H_canaliculatus_M_contigs21923_1_1) or (H_canaliculatus_M_contigs44651_2_1 and H_canaliculatus_M_contigs44651_1_1 and H_canaliculatus_M_contigs24232_1_1 and H_canaliculatus_M_contigs26419_1_1) or (H_canaliculatus_M_contigs57990_1_1) or (H_canaliculatus_M_contigs59235_1_1).
- a 3-oxotetradecanoyl-[acp] + NADPH + H+ → a (3R)-3-hydroxytetradecanoyl-[acp] + NADP+ in the cytosol. 3-oxo-meristoyl-[acyl-carrier protein] reductase, encoded by (H_canaliculatus_M_contigs11964_1_1) or (H_canaliculatus_M_contigs43731_1_1 and H_canaliculatus_M_contigs53778_1_1) or (H_canaliculatus_M_contigs565_1_1) or (H_canaliculatus_M_contigs17770_1_1) or (H_canaliculatus_M_contigs3313_2_1) or (H_canaliculatus_M_contigs76235_1_1) or (H_canaliculatus_M_contigs12136_1_1) or (H_canaliculatus_M_contigs75203_1_1) or (H_canaliculatus_M_contigs73919_1_1 and H_canaliculatus_M_contigs1306_1_1) or (H_canaliculatus_M_contigs68020_1_1) or (H_canaliculatus_M_contigs17481_2_1) or (H_canaliculatus_M_contigs185_1_1) or (H_canaliculatus_M_contigs1306_1_1) or (H_canaliculatus_M_contigs10334_1_1) or (H_canaliculatus_M_contigs1487_1_1) or (H_canaliculatus_M_contigs72591_1_1) or (H_canaliculatus_M_contigs73919_1_1 and H_canaliculatus_M_contigs70505_1_1 and H_canaliculatus_M_contigs1306_1_1) or (H_canaliculatus_M_contigs17770_1_1 and H_canaliculatus_M_contigs12136_1_1) or (H_canaliculatus_M_contigs43731_1_1) or (H_canaliculatus_M_contigs3313_2_1 and H_canaliculatus_M_contigs25390_1_1) or (H_canaliculatus_M_contigs14304_1_1 and H_canaliculatus_M_contigs43181_1_1) or (H_canaliculatus_M_contigs62552_1_1 and H_canaliculatus_M_contigs15577_1_1 and H_canaliculatus_M_contigs565_1_1 and H_canaliculatus_M_contigs34203_1_1) or (H_canaliculatus_M_contigs43731_1_1 and H_canaliculatus_M_contigs73919_1_1 and H_canaliculatus_M_contigs68020_1_1 and H_canaliculatus_M_contigs70505_1_1 and H_canaliculatus_M_contigs1306_1_1 and H_canaliculatus_M_contigs53778_1_1) or (H_canaliculatus_M_contigs10722_2_1) or (H_canaliculatus_M_contigs57898_1_1).
- a (3R)-3-hydroxytetradecanoyl-[acp] → a (2E)-tetradec-2-enoyl-[acp] + H2O in the cytosol. (3R)-3-Hydroxypalmitoyl-[acyl-carrier-protein] hydro-lyase, encoded by H_canaliculatus_M_contigs6846_1_2 and H_canaliculatus_M_contigs17787_1_1.
- a (2E)-tetradec-2-enoyl-[acp] + NADH + H+ → a myristoyl-[acp] + NAD+ in the cytosol. trans tetradec-2-enoyl-[acp] reductase, encoded by (H_canaliculatus_M_contigs44067_1_1 and H_canaliculatus_M_contigs11596_3_1 and H_canaliculatus_M_contigs50480_1_1) or (H_canaliculatus_M_contigs28239_1_1) or (H_canaliculatus_M_contigs44067_1_1 and H_canaliculatus_M_contigs50480_1_1) or (H_canaliculatus_M_contigs11596_3_1).
- a myristoyl-[acp] + a malonyl-[acp] + H+ → a 3-oxohexadecanoyl-[acp] + CO2 + a soluble [acyl-carrier protein] in the cytosol. 3-oxo-palmitoyl-[acyl-carrier protein] synthase, encoded by (H_canaliculatus_M_contigs23012_1_1) or (H_canaliculatus_M_contigs31854_1_1) or (H_canaliculatus_M_contigs26419_1_1) or (H_canaliculatus_M_contigs12305_1_1) or (H_canaliculatus_M_contigs23012_1_1 and H_canaliculatus_M_contigs21923_1_1) or (H_canaliculatus_M_contigs44651_1_1) or (H_canaliculatus_M_contigs26607_1_1) or (H_canaliculatus_M_contigs53453_1_1) or (H_canaliculatus_M_contigs60562_1_1) or (H_canaliculatus_M_contigs12305_1_1 and H_canaliculatus_M_contigs26607_1_1 and H_canaliculatus_M_contigs53453_1_1) or (H_canaliculatus_M_contigs44651_2_1 and H_canaliculatus_M_contigs44651_1_1 and H_canaliculatus_M_contigs24232_1_1) or (H_canaliculatus_M_contigs23012_1_1 and H_canaliculatus_M_contigs31854_1_1 and H_canaliculatus_M_contigs21923_1_1) or (H_canaliculatus_M_contigs44651_2_1 and H_canaliculatus_M_contigs44651_1_1 and H_canaliculatus_M_contigs24232_1_1 and H_canaliculatus_M_contigs26419_1_1) or (H_canaliculatus_M_contigs57990_1_1) or (H_canaliculatus_M_contigs44651_2_1 and H_canaliculatus_M_contigs44651_1_1) or (H_canaliculatus_M_contigs12305_1_1 and H_canaliculatus_M_contigs26419_1_1 and H_canaliculatus_M_contigs26607_1_1 and H_canaliculatus_M_contigs24232_1_1 and H_canaliculatus_M_contigs44651_1_1 and H_canaliculatus_M_contigs53453_1_1 and H_canaliculatus_M_contigs44651_2_1) or (H_canaliculatus_M_contigs59235_1_1).
- a 3-oxohexadecanoyl-[acp] + NADPH + H+ → a (3R)-3-hydroxyhexadecanoyl-[acp] + NADP+ in the cytosol. 3-oxo-palmitoyl-[acyl-carrier protein] reductase, encoded by (H_canaliculatus_M_contigs11964_1_1) or (H_canaliculatus_M_contigs43731_1_1 and H_canaliculatus_M_contigs53778_1_1) or (H_canaliculatus_M_contigs565_1_1) or (H_canaliculatus_M_contigs17770_1_1) or (H_canaliculatus_M_contigs3313_2_1) or (H_canaliculatus_M_contigs75203_1_1) or (H_canaliculatus_M_contigs12136_1_1) or (H_canaliculatus_M_contigs73919_1_1 and H_canaliculatus_M_contigs1306_1_1) or (H_canaliculatus_M_contigs1306_1_1) or (H_canaliculatus_M_contigs68020_1_1) or (H_canaliculatus_M_contigs72591_1_1) or (H_canaliculatus_M_contigs73919_1_1 and H_canaliculatus_M_contigs70505_1_1 and H_canaliculatus_M_contigs1306_1_1) or (H_canaliculatus_M_contigs17770_1_1 and H_canaliculatus_M_contigs12136_1_1) or (H_canaliculatus_M_contigs43731_1_1) or (H_canaliculatus_M_contigs3313_2_1 and H_canaliculatus_M_contigs25390_1_1) or (H_canaliculatus_M_contigs14304_1_1 and H_canaliculatus_M_contigs43181_1_1) or (H_canaliculatus_M_contigs62552_1_1 and H_canaliculatus_M_contigs15577_1_1 and H_canaliculatus_M_contigs565_1_1 and H_canaliculatus_M_contigs34203_1_1) or (H_canaliculatus_M_contigs43731_1_1 and H_canaliculatus_M_contigs73919_1_1 and H_canaliculatus_M_contigs68020_1_1 and H_canaliculatus_M_contigs70505_1_1 and H_canaliculatus_M_contigs1306_1_1 and H_canaliculatus_M_contigs53778_1_1) or (H_canaliculatus_M_contigs17481_2_1) or (H_canaliculatus_M_contigs10722_2_1) or (H_canaliculatus_M_contigs57898_1_1).
- a (3R)-3-hydroxyhexadecanoyl-[acp] → H2O + a (2E)-hexadec-2-enoyl-[acp] in the cytosol. (3R)-3-hydroxypalmitoyl-[acyl-carrier protein] hydro-lyase (hexadec-2-enoyl-[acyl-carrier protein]-forming), encoded by H_canaliculatus_M_contigs6846_1_2 and H_canaliculatus_M_contigs17787_1_1.
- a (2E)-hexadec-2-enoyl-[acp] + NADH + H+ → a palmitoyl-[acp] + NAD+ in the cytosol. trans hexadecenoyl-[acp] reductase, encoded by (H_canaliculatus_M_contigs28239_1_1) or (H_canaliculatus_M_contigs44067_1_1 and H_canaliculatus_M_contigs50480_1_1) or (H_canaliculatus_M_contigs44067_1_1 and H_canaliculatus_M_contigs11596_3_1 and H_canaliculatus_M_contigs50480_1_1) or (H_canaliculatus_M_contigs11596_3_1).
- a palmitoyl-[acp] + H2O → palmitate + a soluble [acyl-carrier protein] + H+ in the cytosol. fatty-acyl-ACP hydrolase, encoded by (H_canaliculatus_M_contigs31094_2_1) or (H_canaliculatus_M_contigs27275_1_1) or (H_canaliculatus_M_contigs31094_2_1 and H_canaliculatus_M_contigs58444_1_1) or (H_canaliculatus_M_contigs58444_1_1) or (H_canaliculatus_M_contigs6131_1_1 and H_canaliculatus_M_contigs27275_1_1) or (H_canaliculatus_M_contigs6131_1_1).
- palmitate + CoA + ATP → palmitoyl-CoA + diphosphate + AMP in the cytosol. Palmitate:CoA ligase (AMP-forming), encoded by (H_canaliculatus_M_contigs52094_1_1) or (H_canaliculatus_M_contigs36456_1_1 and H_canaliculatus_M_contigs54451_1_1) or (H_canaliculatus_M_contigs17794_1_1 and H_canaliculatus_M_contigs12461_1_1 and H_canaliculatus_M_contigs45440_1_1) or (H_canaliculatus_M_contigs27990_1_1) or (H_canaliculatus_M_contigs30181_1_2 and H_canaliculatus_M_contigs14469_1_1) or (H_canaliculatus_M_contigs42983_1_1 and H_canaliculatus_M_contigs5125_1_1 and H_canaliculatus_M_contigs34446_1_1 and H_canaliculatus_M_contigs34446_2_1 and H_canaliculatus_M_contigs71446_1_1 and H_canaliculatus_M_contigs5125_2_1 and H_canaliculatus_M_contigs51313_1_1 and H_canaliculatus_M_contigs4141_1_1) or (H_canaliculatus_M_contigs8298_1_2) or (H_canaliculatus_M_contigs5125_1_1) or (H_canaliculatus_M_contigs12461_1_1) or (H_canaliculatus_M_contigs20833_2_1) or (H_canaliculatus_M_contigs17794_1_1) or (H_canaliculatus_M_contigs39500_1_1) or (H_canaliculatus_M_contigs936_3_2) or (H_canaliculatus_M_contigs8226_1_1) or (H_canaliculatus_M_contigs6438_1_1) or (H_canaliculatus_M_contigs4141_1_1) or (H_canaliculatus_M_contigs17794_1_1 and H_canaliculatus_M_contigs12461_1_1 and H_canaliculatus_M_contigs6438_1_1 and H_canaliculatus_M_contigs45440_1_1) or (H_canaliculatus_M_contigs44324_1_1) or (H_canaliculatus_M_contigs42983_1_1) or (H_canaliculatus_M_contigs34446_2_1 and H_canaliculatus_M_contigs71446_1_1) or (H_canaliculatus_M_contigs51313_1_1) or (H_canaliculatus_M_contigs8298_1_2 and H_canaliculatus_M_contigs14952_1_1 and H_canaliculatus_M_contigs39500_1_1 and H_canaliculatus_M_contigs44324_1_1) or (H_canaliculatus_M_contigs23146_1_1 and H_canaliculatus_M_contigs27990_1_1) or (H_canaliculatus_M_contigs14952_1_1) or (H_canaliculatus_M_contigs73545_1_1) or (H_canaliculatus_M_contigs1827_2_1).

Genes: H_canaliculatus_M_contigs31094_2_1, H_canaliculatus_M_contigs58444_1_1, H_canaliculatus_M_contigs27275_1_1, H_canaliculatus_M_contigs6131_1_1, H_canaliculatus_M_contigs6846_1_2, H_canaliculatus_M_contigs17787_1_1, H_canaliculatus_M_contigs52094_1_1, H_canaliculatus_M_contigs27990_1_1, H_canaliculatus_M_contigs8298_1_2, H_canaliculatus_M_contigs30181_1_2, H_canaliculatus_M_contigs14469_1_1, H_canaliculatus_M_contigs17794_1_1, H_canaliculatus_M_contigs12461_1_1, H_canaliculatus_M_contigs45440_1_1, H_canaliculatus_M_contigs36456_1_1, H_canaliculatus_M_contigs54451_1_1, H_canaliculatus_M_contigs42983_1_1, H_canaliculatus_M_contigs5125_1_1, H_canaliculatus_M_contigs34446_1_1, H_canaliculatus_M_contigs34446_2_1, H_canaliculatus_M_contigs71446_1_1, H_canaliculatus_M_contigs5125_2_1, H_canaliculatus_M_contigs51313_1_1, H_canaliculatus_M_contigs4141_1_1, H_canaliculatus_M_contigs936_3_2, H_canaliculatus_M_contigs44324_1_1, H_canaliculatus_M_contigs14952_1_1, H_canaliculatus_M_contigs6438_1_1, H_canaliculatus_M_contigs73545_1_1, H_canaliculatus_M_contigs20833_2_1, H_canaliculatus_M_contigs39500_1_1, H_canaliculatus_M_contigs23146_1_1, H_canaliculatus_M_contigs1827_2_1, H_canaliculatus_M_contigs11964_1_1, H_canaliculatus_M_contigs76235_1_1, H_canaliculatus_M_contigs12136_1_1, H_canaliculatus_M_contigs75203_1_1, H_canaliculatus_M_contigs43731_1_1, H_canaliculatus_M_contigs53778_1_1, H_canaliculatus_M_contigs565_1_1, H_canaliculatus_M_contigs17770_1_1, H_canaliculatus_M_contigs3313_2_1, H_canaliculatus_M_contigs73919_1_1, H_canaliculatus_M_contigs1306_1_1, H_canaliculatus_M_contigs185_1_1, H_canaliculatus_M_contigs10334_1_1, H_canaliculatus_M_contigs1487_1_1, H_canaliculatus_M_contigs68020_1_1, H_canaliculatus_M_contigs25390_1_1, H_canaliculatus_M_contigs72591_1_1, H_canaliculatus_M_contigs70505_1_1, H_canaliculatus_M_contigs14304_1_1, H_canaliculatus_M_contigs43181_1_1, H_canaliculatus_M_contigs62552_1_1, H_canaliculatus_M_contigs15577_1_1, H_canaliculatus_M_contigs34203_1_1, H_canaliculatus_M_contigs17481_2_1, H_canaliculatus_M_contigs10722_2_1, H_canaliculatus_M_contigs57898_1_1, H_canaliculatus_M_contigs40650_1_1, H_canaliculatus_M_contigs59235_1_1, H_canaliculatus_M_contigs60562_1_1, H_canaliculatus_M_contigs26419_1_1, H_canaliculatus_M_contigs12305_1_1, H_canaliculatus_M_contigs23012_1_1, H_canaliculatus_M_contigs21923_1_1, H_canaliculatus_M_contigs3482_2_3, H_canaliculatus_M_contigs50146_2_1, H_canaliculatus_M_contigs46926_1_2, H_canaliculatus_M_contigs10999_1_2, H_canaliculatus_M_contigs38325_1_1, H_canaliculatus_M_contigs27776_1_1, H_canaliculatus_M_contigs68012_1_1, H_canaliculatus_M_contigs62133_1_1, H_canaliculatus_M_contigs22384_1_1, H_canaliculatus_M_contigs12020_1_1, H_canaliculatus_M_contigs43450_1_3, H_canaliculatus_M_contigs67153_1_1, H_canaliculatus_M_contigs28414_1_1, H_canaliculatus_M_contigs26607_1_1, H_canaliculatus_M_contigs53453_1_1, H_canaliculatus_M_contigs31854_1_1, H_canaliculatus_M_contigs44651_1_1, H_canaliculatus_M_contigs44651_2_1, H_canaliculatus_M_contigs24232_1_1, H_canaliculatus_M_contigs57990_1_1, H_canaliculatus_M_contigs59654_1_1, H_canaliculatus_M_contigs77720_1_1, H_canaliculatus_M_contigs8226_1_1, H_canaliculatus_M_contigs28239_1_1, H_canaliculatus_M_contigs44067_1_1, H_canaliculatus_M_contigs50480_1_1, H_canaliculatus_M_contigs11596_3_1